Organism: Aestuariirhabdus litorea. Proteins placed by automatic annotation (unreviewed entries).

Member: long-chain-acyl-CoA dehydrogenase (EC 1.3.8.8); medium-chain acyl-CoA dehydrogenase (EC 1.3.8.7). Genes: D0544_01535 (A0A3P3VQ94)
  a long-chain 2,3-saturated fatty acyl-CoA + oxidized [electron-transfer flavoprotein] + H(+) = a long-chain (2E)-enoyl-CoA + reduced [electron-transfer flavoprotein] [RHEA:17721]
  a medium-chain 2,3-saturated fatty acyl-CoA + oxidized [electron-transfer flavoprotein] + H(+) = a medium-chain (2E)-enoyl-CoA + reduced [electron-transfer flavoprotein] [RHEA:14477]
Member: acetyl-CoA C-acyltransferase (EC 2.3.1.16). Genes: fadA (D0544_06005, A0A3P3VQC8)
  an acyl-CoA + acetyl-CoA = a 3-oxoacyl-CoA + CoA [RHEA:21564]
Member: 3-hydroxyacyl-CoA dehydrogenase (EC 1.1.1.35). Genes: D0544_04830 (A0A3P3VPR7), fadB (D0544_06000, A0A3P3VV83)
  a (3S)-3-hydroxyacyl-CoA + NAD(+) = a 3-oxoacyl-CoA + NADH + H(+) [RHEA:22432]
Other members. Genes: D0544_07310 (A0A3P3VRF4)

Pathway: fatty acid beta-oxidation (lipid metabolism) in Aestuariirhabdus litorea.
